Prephenate biosynthesis in Paraburkholderia atlantica

Class: Metabolic intermediate biosynthesis. Proteins placed by automatic annotation (unreviewed entries).

Sub-pathway: prephenate from chorismate
Step 1 of 1: chorismate mutase (EC 5.4.99.5). Genes: HDG40_006538 (A0A7W8V9M4)
  chorismate = prephenate [RHEA:13897]
Step 1 of 1: chorismate mutase (EC 5.4.99.5); prephenate dehydratase (EC 4.2.1.51). Genes: HDG40_002998 (A0A6I1Q699)
  chorismate = prephenate [RHEA:13897]
  prephenate + H(+) = 3-phenylpyruvate + CO2 + H2O [RHEA:21648]

Not placed at a step:
Other members. Genes: HDG40_007833 (A0A7W8QG41)
